Aromatic Compounds Degradation, Toluene Pathway in Intrasporangium calvum DSM 43043
Subsystem of EMBL GEMs Intrasporangium calvum DSM 43043, a genome-scale metabolic model of Intrasporangium calvum DSM 43043. It holds 5 reactions and 5 genes.
The model file names no subsystems; reactions are grouped by the subsystem or pathway that their identifiers have in BiGG, VMH, KEGG or MetaCyc, so a group may be only a fragment of its pathway.

1. Catechol 2 3 dioxygenase (CAT23DOX), EC 1.13.11.2
   O2 + Catechol => 2-Hydroxymuconate semialdehyde  (cytosol)
   Genes: WP_013491942.1

2. 2 Hydroxymuconate semialdehyde (HMSD), EC 1.2.1.85
   H2O + Nicotinamide adenine dinucleotide + 2-Hydroxymuconate semialdehyde => 3 H+ + Nicotinamide adenine dinucleotide - reduced + 2-Hydroxymuconate  (cytosol)
   Genes: WP_013491930.1

3. 4 oxalocrotonate tautomerase (4OT), EC 5.3.2.6
   2-Hydroxymuconate <=> 4-oxalocrotonate  (cytosol)
   Genes: WP_013491931.1

4. 4 oxalocrotonate decarboxylase (4OD)
   H+ + 4-oxalocrotonate => CO2 + 2-Oxopent-4-enoate  (cytosol)
   Genes: WP_013491838.1

5. 2 hydroxymuconic semi aldehyde (HMSH), EC 3.7.1.9
   H2O + 2-Hydroxymuconate semialdehyde => Formate + 2 H+ + 2-Oxopent-4-enoate  (cytosol)
   Genes: WP_013491929.1

Genes: WP_013491838.1, WP_013491931.1, WP_013491942.1, WP_013491930.1, WP_013491929.1